Dimethylallyl diphosphate biosynthesis in Catenisphaera adipataccumulans

Class: Isoprenoid biosynthesis. Proteins placed by automatic annotation (unreviewed entries).

Sub-pathway: dimethylallyl diphosphate from (2E)-4-hydroxy-3-methylbutenyl diphosphate
Step 1 of 1: 4-hydroxy-3-methylbut-2-enyl diphosphate reductase (EC 1.17.7.4). Genes: ispH (HNQ47_001219, A0A7W8CZB9)
  isopentenyl diphosphate + 2 oxidized [2Fe-2S]-[ferredoxin] + H2O = (2E)-4-hydroxy-3-methylbut-2-enyl diphosphate + 2 reduced [2Fe-2S]-[ferredoxin] + 2 H(+) [RHEA:24488]
  dimethylallyl diphosphate + 2 oxidized [2Fe-2S]-[ferredoxin] + H2O = (2E)-4-hydroxy-3-methylbut-2-enyl diphosphate + 2 reduced [2Fe-2S]-[ferredoxin] + 2 H(+) [RHEA:24825]
